A KEGG organism pathway
Organism: Roseomonas sp. FDAARGOS_362 (Prokaryotes > Bacteria > Alphaproteobacteria > Roseomonas)
Projected from a reference pathway through KEGG orthologs, so not all of it need apply to this organism.

Reaction sequence 1
1. Acetyl-[acyl-carrier protein] + Malonyl-[acyl-carrier protein] => Acetoacetyl-[acp]. Acetyl-[acyl-carrier protein] + Malonyl-[acyl-carrier protein] <=> Acetoacetyl-[acp] + CO2 + Acyl-carrier protein (R04355, EC 2.3.1.179). Catalysed by 3-oxoacyl-[acyl-carrier-protein] synthase II: fabF (CTJ15_06035), CTJ15_11665, CTJ15_11670.
2. Acetoacetyl-[acp] <=> (3R)-3-Hydroxybutanoyl-[acyl-carrier protein]. (3R)-3-Hydroxybutanoyl-[acyl-carrier protein] + NADP+ <=> Acetoacetyl-[acp] + NADPH + H+ (R04533, EC 1.1.1.100). Catalysed by 3-oxoacyl-[acyl-carrier protein] reductase: fabG (CTJ15_06045), CTJ15_07385, CTJ15_12400, fabG (CTJ15_15000), CTJ15_18045.
3. (3R)-3-Hydroxybutanoyl-[acyl-carrier protein] <=> But-2-enoyl-[acyl-carrier protein]. (3R)-3-Hydroxybutanoyl-[acyl-carrier protein] <=> But-2-enoyl-[acyl-carrier protein] + H2O (R04428, EC 4.2.1.59). Catalysed by 3-hydroxyacyl-[acyl-carrier-protein] dehydratase: fabZ (CTJ15_07065), CTJ15_11660.
4. But-2-enoyl-[acyl-carrier protein] <=> Butyryl-[acp]. Butyryl-[acp] + NAD+ <=> But-2-enoyl-[acyl-carrier protein] + NADH + H+ (R04429, EC 1.3.1.9). Catalysed by enoyl-[acyl-carrier protein] reductase I: CTJ15_10110, CTJ15_17885; enoyl-[acyl-carrier protein] reductase II: CTJ15_09930. Alternatively: Butyryl-[acp] + NADP+ <=> But-2-enoyl-[acyl-carrier protein] + NADPH + H+ (R04430, EC 1.3.1.10). Catalysed by enoyl-[acyl-carrier protein] reductase I: CTJ15_10110, CTJ15_17885.
5. Butyryl-[acp] + Malonyl-[acyl-carrier protein] => 3-Oxohexanoyl-[acp]. Butyryl-[acp] + Malonyl-[acyl-carrier protein] <=> 3-Oxohexanoyl-[acp] + CO2 + Acyl-carrier protein (R04952, EC 2.3.1.179). Catalysed by 3-oxoacyl-[acyl-carrier-protein] synthase II: fabF, CTJ15_11665, CTJ15_11670.
6. 3-Oxohexanoyl-[acp] <=> (3R)-3-Hydroxyhexanoyl-[acyl-carrier protein]. (3R)-3-Hydroxyhexanoyl-[acyl-carrier protein] + NADP+ <=> 3-Oxohexanoyl-[acp] + NADPH + H+ (R04953, EC 1.1.1.100). Catalysed by 3-oxoacyl-[acyl-carrier protein] reductase: fabG, CTJ15_07385, CTJ15_12400, CTJ15_18045.
7. (3R)-3-Hydroxyhexanoyl-[acyl-carrier protein] <=> trans-Hex-2-enoyl-[acp]. (3R)-3-Hydroxyhexanoyl-[acyl-carrier protein] <=> trans-Hex-2-enoyl-[acp] + H2O (R04954, EC 4.2.1.59). Catalysed by 3-hydroxyacyl-[acyl-carrier-protein] dehydratase: fabZ, CTJ15_11660.
8. trans-Hex-2-enoyl-[acp] <=> Hexanoyl-[acp]. Hexanoyl-[acp] + NAD+ <=> trans-Hex-2-enoyl-[acp] + NADH + H+ (R04955, EC 1.3.1.9). Catalysed by enoyl-[acyl-carrier protein] reductase I: CTJ15_10110, CTJ15_17885; enoyl-[acyl-carrier protein] reductase II: CTJ15_09930. Alternatively: Hexanoyl-[acp] + NADP+ <=> trans-Hex-2-enoyl-[acp] + NADPH + H+ (R04956, EC 1.3.1.10). Catalysed by enoyl-[acyl-carrier protein] reductase I: CTJ15_10110, CTJ15_17885.
9. Hexanoyl-[acp] + Malonyl-[acyl-carrier protein] => 3-Oxooctanoyl-[acp]. Hexanoyl-[acp] + Malonyl-[acyl-carrier protein] <=> 3-Oxooctanoyl-[acp] + CO2 + Acyl-carrier protein (R04957, EC 2.3.1.179). Catalysed by 3-oxoacyl-[acyl-carrier-protein] synthase II: fabF, CTJ15_11665, CTJ15_11670.
10. 3-Oxooctanoyl-[acp] <=> (3R)-3-Hydroxyoctanoyl-[acyl-carrier protein]. (3R)-3-Hydroxyoctanoyl-[acyl-carrier protein] + NADP+ <=> 3-Oxooctanoyl-[acp] + NADPH + H+ (R04536, EC 1.1.1.100). Catalysed by 3-oxoacyl-[acyl-carrier protein] reductase: fabG, CTJ15_07385, CTJ15_12400, CTJ15_18045.
11. (3R)-3-Hydroxyoctanoyl-[acyl-carrier protein] <=> trans-Oct-2-enoyl-[acp]. (3R)-3-Hydroxyoctanoyl-[acyl-carrier protein] <=> trans-Oct-2-enoyl-[acp] + H2O (R04537, EC 4.2.1.59). Catalysed by 3-hydroxyacyl-[acyl-carrier-protein] dehydratase: fabZ, CTJ15_11660.
12. trans-Oct-2-enoyl-[acp] <=> Octanoyl-[acp]. Octanoyl-[acp] + NAD+ <=> trans-Oct-2-enoyl-[acp] + NADH + H+ (R04958, EC 1.3.1.9). Catalysed by enoyl-[acyl-carrier protein] reductase I: CTJ15_10110, CTJ15_17885; enoyl-[acyl-carrier protein] reductase II: CTJ15_09930. Alternatively: Octanoyl-[acp] + NADP+ <=> trans-Oct-2-enoyl-[acp] + NADPH + H+ (R04959, EC 1.3.1.10). Catalysed by enoyl-[acyl-carrier protein] reductase I: CTJ15_10110, CTJ15_17885.
13. Octanoyl-[acp] + Malonyl-[acyl-carrier protein] => 3-Oxodecanoyl-[acp]. Octanoyl-[acp] + Malonyl-[acyl-carrier protein] <=> 3-Oxodecanoyl-[acp] + CO2 + Acyl-carrier protein (R04960, EC 2.3.1.179). Catalysed by 3-oxoacyl-[acyl-carrier-protein] synthase II: fabF, CTJ15_11665, CTJ15_11670.
14. 3-Oxodecanoyl-[acp] <=> (3R)-3-Hydroxydecanoyl-[acyl-carrier protein]. (3R)-3-Hydroxydecanoyl-[acyl-carrier protein] + NADP+ <=> 3-Oxodecanoyl-[acp] + NADPH (R04534, EC 1.1.1.100). Catalysed by 3-oxoacyl-[acyl-carrier protein] reductase: fabG, CTJ15_07385, CTJ15_12400, CTJ15_18045.
15. (3R)-3-Hydroxydecanoyl-[acyl-carrier protein] <=> trans-Dec-2-enoyl-[acp]. (3R)-3-Hydroxydecanoyl-[acyl-carrier protein] <=> trans-Dec-2-enoyl-[acp] + H2O (R04535, EC 4.2.1.59). Catalysed by 3-hydroxyacyl-[acyl-carrier-protein] dehydratase: fabZ, CTJ15_11660.
16. trans-Dec-2-enoyl-[acp] <=> Decanoyl-[acp]. Decanoyl-[acp] + NAD+ <=> trans-Dec-2-enoyl-[acp] + NADH + H+ (R04961, EC 1.3.1.9). Catalysed by enoyl-[acyl-carrier protein] reductase I: CTJ15_10110, CTJ15_17885; enoyl-[acyl-carrier protein] reductase II: CTJ15_09930. Alternatively: Decanoyl-[acp] + NADP+ <=> trans-Dec-2-enoyl-[acp] + NADPH + H+ (R04962, EC 1.3.1.10). Catalysed by enoyl-[acyl-carrier protein] reductase I: CTJ15_10110, CTJ15_17885.
17. Decanoyl-[acp] + Malonyl-[acyl-carrier protein] => 3-Oxododecanoyl-[acp]. Decanoyl-[acp] + Malonyl-[acyl-carrier protein] <=> 3-Oxododecanoyl-[acp] + CO2 + Acyl-carrier protein (R04963, EC 2.3.1.179). Catalysed by 3-oxoacyl-[acyl-carrier-protein] synthase II: fabF, CTJ15_11665, CTJ15_11670.
18. 3-Oxododecanoyl-[acp] <=> (3R)-3-Hydroxydodecanoyl-[acyl-carrier protein]. (3R)-3-Hydroxydodecanoyl-[acyl-carrier protein] + NADP+ <=> 3-Oxododecanoyl-[acp] + NADPH + H+ (R04964, EC 1.1.1.100). Catalysed by 3-oxoacyl-[acyl-carrier protein] reductase: fabG, CTJ15_07385, CTJ15_12400, CTJ15_18045.
19. (3R)-3-Hydroxydodecanoyl-[acyl-carrier protein] <=> trans-Dodec-2-enoyl-[acp]. (3R)-3-Hydroxydodecanoyl-[acyl-carrier protein] <=> trans-Dodec-2-enoyl-[acp] + H2O (R04965, EC 4.2.1.59). Catalysed by 3-hydroxyacyl-[acyl-carrier-protein] dehydratase: fabZ, CTJ15_11660.
20. trans-Dodec-2-enoyl-[acp] <=> Dodecanoyl-[acyl-carrier protein]. Dodecanoyl-[acyl-carrier protein] + NAD+ <=> trans-Dodec-2-enoyl-[acp] + NADH + H+ (R04724, EC 1.3.1.9). Catalysed by enoyl-[acyl-carrier protein] reductase I: CTJ15_10110, CTJ15_17885; enoyl-[acyl-carrier protein] reductase II: CTJ15_09930. Alternatively: Dodecanoyl-[acyl-carrier protein] + NADP+ <=> trans-Dodec-2-enoyl-[acp] + NADPH + H+ (R04725, EC 1.3.1.10). Catalysed by enoyl-[acyl-carrier protein] reductase I: CTJ15_10110, CTJ15_17885.
21. Dodecanoyl-[acyl-carrier protein] + Malonyl-[acyl-carrier protein] => 3-Oxotetradecanoyl-[acp]. Dodecanoyl-[acyl-carrier protein] + Malonyl-[acyl-carrier protein] <=> 3-Oxotetradecanoyl-[acp] + CO2 + Acyl-carrier protein (R04726, EC 2.3.1.179). Catalysed by 3-oxoacyl-[acyl-carrier-protein] synthase II: fabF, CTJ15_11665, CTJ15_11670.
22. 3-Oxotetradecanoyl-[acp] <=> (3R)-3-Hydroxytetradecanoyl-[acyl-carrier protein]. (3R)-3-Hydroxytetradecanoyl-[acyl-carrier protein] + NADP+ <=> 3-Oxotetradecanoyl-[acp] + NADPH + H+ (R04566, EC 1.1.1.100). Catalysed by 3-oxoacyl-[acyl-carrier protein] reductase: fabG, CTJ15_07385, CTJ15_12400, CTJ15_18045.
23. (3R)-3-Hydroxytetradecanoyl-[acyl-carrier protein] <=> trans-Tetradec-2-enoyl-[acp]. (3R)-3-Hydroxytetradecanoyl-[acyl-carrier protein] <=> trans-Tetradec-2-enoyl-[acp] + H2O (R04568, EC 4.2.1.59). Catalysed by 3-hydroxyacyl-[acyl-carrier-protein] dehydratase: fabZ, CTJ15_11660.
24. trans-Tetradec-2-enoyl-[acp] <=> Tetradecanoyl-[acp]. Tetradecanoyl-[acp] + NAD+ <=> trans-Tetradec-2-enoyl-[acp] + NADH + H+ (R04966, EC 1.3.1.9). Catalysed by enoyl-[acyl-carrier protein] reductase I: CTJ15_10110, CTJ15_17885; enoyl-[acyl-carrier protein] reductase II: CTJ15_09930. Alternatively: Tetradecanoyl-[acp] + NADP+ <=> trans-Tetradec-2-enoyl-[acp] + NADPH + H+ (R04967, EC 1.3.1.10). Catalysed by enoyl-[acyl-carrier protein] reductase I: CTJ15_10110, CTJ15_17885.
25. Tetradecanoyl-[acp] + Malonyl-[acyl-carrier protein] => 3-Oxohexadecanoyl-[acp]. Tetradecanoyl-[acp] + Malonyl-[acyl-carrier protein] <=> 3-Oxohexadecanoyl-[acp] + CO2 + Acyl-carrier protein (R04968, EC 2.3.1.179). Catalysed by 3-oxoacyl-[acyl-carrier-protein] synthase II: fabF, CTJ15_11665, CTJ15_11670.
26. 3-Oxohexadecanoyl-[acp] <=> (3R)-3-Hydroxypalmitoyl-[acyl-carrier protein]. (3R)-3-Hydroxypalmitoyl-[acyl-carrier protein] + NADP+ <=> 3-Oxohexadecanoyl-[acp] + NADPH + H+ (R04543, EC 1.1.1.100). Catalysed by 3-oxoacyl-[acyl-carrier protein] reductase: fabG, CTJ15_07385, CTJ15_12400, CTJ15_18045.
27. (3R)-3-Hydroxypalmitoyl-[acyl-carrier protein] <=> trans-Hexadec-2-enoyl-[acp]. (3R)-3-Hydroxypalmitoyl-[acyl-carrier protein] <=> trans-Hexadec-2-enoyl-[acp] + H2O (R04544, EC 4.2.1.59). Catalysed by 3-hydroxyacyl-[acyl-carrier-protein] dehydratase: fabZ, CTJ15_11660.
28. trans-Hexadec-2-enoyl-[acp] <=> Hexadecanoyl-[acp]. Hexadecanoyl-[acp] + NAD+ <=> trans-Hexadec-2-enoyl-[acp] + NADH + H+ (R04969, EC 1.3.1.9). Catalysed by enoyl-[acyl-carrier protein] reductase I: CTJ15_10110, CTJ15_17885; enoyl-[acyl-carrier protein] reductase II: CTJ15_09930. Alternatively: Hexadecanoyl-[acp] + NADP+ <=> trans-Hexadec-2-enoyl-[acp] + NADPH + H+ (R04970, EC 1.3.1.10). Catalysed by enoyl-[acyl-carrier protein] reductase I: CTJ15_10110, CTJ15_17885.

Reaction sequence 2 (genes listed for only part of it)
1. Acetyl-CoA <=> Malonyl-CoA. ATP + Acetyl-CoA + HCO3- <=> ADP + Orthophosphate + Malonyl-CoA (R00742, EC 6.4.1.2). Catalysed by acetyl-CoA carboxylase, biotin carboxylase subunit: accC (CTJ15_06185); acetyl-CoA carboxylase carboxyl transferase subunit alpha: CTJ15_04995; acetyl-CoA carboxylase carboxyl transferase subunit beta: CTJ15_15445; acetyl-CoA carboxylase biotin carboxyl carrier protein: accB (CTJ15_06190).
2. Malonyl-CoA => Malonyl-[acyl-carrier protein]. Malonyl-CoA + Acyl-carrier protein <=> CoA + Malonyl-[acyl-carrier protein] (R01626, EC 2.3.1.39). Catalysed by [acyl-carrier-protein] S-malonyltransferase: fabD (CTJ15_06050), CTJ15_14420.
3. From the substrate of step 1: Acetyl-CoA => Acetyl-[acyl-carrier protein]. Reaction R01624. No gene is listed for this step.
4. Acetyl-[acyl-carrier protein] + Malonyl-[acyl-carrier protein] => Acetoacetyl-[acp]. Reaction R04355 (fabF, CTJ15_11665, CTJ15_11670), as in step 1 of reaction sequence 1.
  Alternative to steps 3-4: Acetyl-CoA + Malonyl-[acyl-carrier protein] => Acetoacetyl-[acp]. Acetyl-CoA + Malonyl-[acyl-carrier protein] <=> Acetoacetyl-[acp] + CoA + CO2 (R10707, EC 2.3.1.180). Catalysed by 3-oxoacyl-[acyl-carrier-protein] synthase III: CTJ15_08675.

Further reactions
  Hexadecanoic acid => Palmitoyl-CoA. ATP + Hexadecanoic acid + CoA <=> AMP + Palmitoyl-CoA + Diphosphate (R01280, EC 6.2.1.3). Catalysed by long-chain-fatty-acid---CoA ligase: CTJ15_01200, CTJ15_10975, CTJ15_18240.
  Acyl-[acyl-carrier protein] + Malonyl-[acyl-carrier protein] => 3-Oxoacyl-[acyl-carrier protein]. Acyl-[acyl-carrier protein] + Malonyl-[acyl-carrier protein] <=> 3-Oxoacyl-[acyl-carrier protein] + CO2 + Acyl-carrier protein (R02768, EC 2.3.1.179). Catalysed by 3-oxoacyl-[acyl-carrier-protein] synthase II: fabF, CTJ15_11665, CTJ15_11670.
  3-Oxoacyl-[acyl-carrier protein] <=> (3R)-3-Hydroxyacyl-[acyl-carrier protein]. (3R)-3-Hydroxyacyl-[acyl-carrier protein] + NADP+ <=> 3-Oxoacyl-[acyl-carrier protein] + NADPH + H+ (R02767, EC 1.1.1.100). Catalysed by 3-oxoacyl-[acyl-carrier protein] reductase: fabG, CTJ15_07385, CTJ15_12400, CTJ15_18045.
  (3R)-3-Hydroxyacyl-[acyl-carrier protein] <=> trans-2,3-Dehydroacyl-[acyl-carrier protein]. (3R)-3-Hydroxyacyl-[acyl-carrier protein] <=> trans-2,3-Dehydroacyl-[acyl-carrier protein] + H2O (R10208, EC 4.2.1.59). Catalysed by 3-hydroxyacyl-[acyl-carrier-protein] dehydratase: fabZ, CTJ15_11660.
  trans-2,3-Dehydroacyl-[acyl-carrier protein] <=> Acyl-[acyl-carrier protein]. Acyl-[acyl-carrier protein] + NAD+ <=> trans-2,3-Dehydroacyl-[acyl-carrier protein] + NADH + H+ (R01403, EC 1.3.1.9). Catalysed by enoyl-[acyl-carrier protein] reductase I: CTJ15_10110, CTJ15_17885; enoyl-[acyl-carrier protein] reductase II: CTJ15_09930.
  trans-2,3-Dehydroacyl-[acyl-carrier protein] <=> Acyl-[acyl-carrier protein]. Acyl-[acyl-carrier protein] + NADP+ <=> trans-2,3-Dehydroacyl-[acyl-carrier protein] + NADPH + H+ (R01404, EC 1.3.1.10). Catalysed by enoyl-[acyl-carrier protein] reductase I: CTJ15_10110, CTJ15_17885.
  Hexadecanoyl-[acp] + Malonyl-[acyl-carrier protein] => 3-Oxostearoyl-[acp]. Hexadecanoyl-[acp] + Malonyl-[acyl-carrier protein] <=> 3-Oxostearoyl-[acp] + Acyl-carrier protein + CO2 (R07762, EC 2.3.1.179). Catalysed by 3-oxoacyl-[acyl-carrier-protein] synthase II: fabF, CTJ15_11665, CTJ15_11670.
  3-Oxostearoyl-[acp] <=> (3R)-3-Hydroxyoctadecanoyl-[acyl-carrier protein]. 3-Oxostearoyl-[acp] + NADPH + H+ <=> (3R)-3-Hydroxyoctadecanoyl-[acyl-carrier protein] + NADP+ (R07763, EC 1.1.1.100). Catalysed by 3-oxoacyl-[acyl-carrier protein] reductase: fabG, CTJ15_07385, CTJ15_12400, CTJ15_18045.
  (3R)-3-Hydroxyoctadecanoyl-[acyl-carrier protein] <=> (2E)-Octadecenoyl-[acp]. (3R)-3-Hydroxyoctadecanoyl-[acyl-carrier protein] <=> (2E)-Octadecenoyl-[acp] + H2O (R07764, EC 2.3.1.-, 4.2.1.-). Catalysed by 3-hydroxyacyl-[acyl-carrier-protein] dehydratase: fabZ, CTJ15_11660.
  (2E)-Octadecenoyl-[acp] <=> Octadecanoyl-[acyl-carrier protein]. (2E)-Octadecenoyl-[acp] + NADH + H+ <=> Octadecanoyl-[acyl-carrier protein] + NAD+ (R07765, EC 1.3.1.9). Catalysed by enoyl-[acyl-carrier protein] reductase I: CTJ15_10110, CTJ15_17885; enoyl-[acyl-carrier protein] reductase II: CTJ15_09930.
  Long-chain fatty acid => Long-chain acyl-CoA. ATP + Long-chain fatty acid + CoA <=> AMP + Diphosphate + Long-chain acyl-CoA (R00390, EC 6.2.1.3). Catalysed by long-chain-fatty-acid---CoA ligase: CTJ15_01200, CTJ15_10975, CTJ15_18240.

Compounds on the reference map, across all species
Acetyl-CoA; Malonyl-CoA; Palmitoyl-CoA; Acyl-[acyl-carrier protein]; Acyl-carrier protein; Hexadecanoic acid; Malonate; Long-chain fatty acid; 3-Oxoacyl-[acyl-carrier protein]; trans-2,3-Dehydroacyl-[acyl-carrier protein]; (9Z)-Octadecenoic acid; Oleoyl-[acyl-carrier protein]; Malonyl-[acyl-carrier protein]; (3R)-3-Hydroxyacyl-[acyl-carrier protein]; Octadecanoic acid; Decanoic acid; Dodecanoic acid; Long-chain acyl-CoA; Acetyl-[acyl-carrier protein]; Octadecanoyl-[acyl-carrier protein]; cis-Dec-3-enoyl-[acp]; But-2-enoyl-[acyl-carrier protein]; (3R)-3-Hydroxybutanoyl-[acyl-carrier protein]; (3R)-3-Hydroxydecanoyl-[acyl-carrier protein]; (3R)-3-Hydroxyoctanoyl-[acyl-carrier protein]; (3R)-3-Hydroxypalmitoyl-[acyl-carrier protein]; (3R)-3-Hydroxytetradecanoyl-[acyl-carrier protein]; Dodecanoyl-[acyl-carrier protein]; Acetoacetyl-[acp]; Butyryl-[acp]; 3-Oxohexanoyl-[acp]; (3R)-3-Hydroxyhexanoyl-[acyl-carrier protein]; trans-Hex-2-enoyl-[acp]; Hexanoyl-[acp]; 3-Oxooctanoyl-[acp]; trans-Oct-2-enoyl-[acp]; Octanoyl-[acp]; 3-Oxodecanoyl-[acp]; trans-Dec-2-enoyl-[acp]; Decanoyl-[acp]; 3-Oxododecanoyl-[acp]; (3R)-3-Hydroxydodecanoyl-[acyl-carrier protein]; trans-Dodec-2-enoyl-[acp]; 3-Oxotetradecanoyl-[acp]; trans-Tetradec-2-enoyl-[acp]; Tetradecanoyl-[acp]; 3-Oxohexadecanoyl-[acp]; trans-Hexadec-2-enoyl-[acp]; Hexadecanoyl-[acp]; Octanoic acid; Tetradecanoic acid; (9Z)-Hexadecenoic acid; 3-Oxostearoyl-[acp]; (3R)-3-Hydroxyoctadecanoyl-[acyl-carrier protein]; (2E)-Octadecenoyl-[acp]; Hexadecenoyl-[acyl-carrier protein]; Long-chain acyl-[acyl-carrier protein]; n-7 Unsaturated acyl-[acyl-carrier protein]

The pathway described above: Fatty acid biosynthesis - Roseomonas sp. FDAARGOS_362
KEGG pathway ros00061
Class: Metabolism > Lipid metabolism

Modules complete in this genome
  beta-Oxidation, acyl-CoA synthesis (M00086)
  Fatty acid biosynthesis, initiation (M00082)
  Fatty acid biosynthesis, elongation (M00083)

Related pathways
  Citrate cycle (TCA cycle); Fatty acid degradation; Mycolic acid biosynthesis; beta-Alanine metabolism; Glycerolipid metabolism; Glycerophospholipid metabolism; Pyruvate metabolism; Lipoic acid metabolism
